Biotin metabolism - Xanthomonas hyacinthi
KEGG pathway xhy00780
Organism: Xanthomonas hyacinthi (Prokaryotes > Bacteria > other Gammaproteobacteria > Xanthomonas)
Genes are placed on KEGG's reference pathway by orthology. The organism may not use every step.
Only part of this genome's gene assignments is listed here.
Class: Metabolism > Metabolism of cofactors and vitamins

Biotin biosynthesis, pimeloyl-ACP/CoA => biotin (module M00123, complete in this genome)
Step 1: Pimeloyl-[acyl-carrier protein] => 8-Amino-7-oxononanoate. Pimeloyl-[acyl-carrier protein] + L-Alanine <=> 8-Amino-7-oxononanoate + Acyl-carrier protein + CO2 (R10124, EC 2.3.1.47). Catalysed by 8-amino-7-oxononanoate synthase: bioF (FZ025_11180).
Step 2: New starting compound: Pimeloyl-CoA => 8-Amino-7-oxononanoate. Pimeloyl-CoA + L-Alanine <=> 8-Amino-7-oxononanoate + CoA + CO2 (R03210, EC 2.3.1.47). Catalysed by 8-amino-7-oxononanoate synthase: bioF.
Step 3: 8-Amino-7-oxononanoate => 7,8-Diaminononanoate. S-Adenosyl-L-methionine + 8-Amino-7-oxononanoate <=> S-Adenosyl-4-methylthio-2-oxobutanoate + 7,8-Diaminononanoate (R03231, EC 2.6.1.62). Catalysed by adenosylmethionine---8-amino-7-oxononanoate aminotransferase: FZ025_15525.
Step 4: 7,8-Diaminononanoate => Dethiobiotin. ATP + 7,8-Diaminononanoate + CO2 <=> ADP + Orthophosphate + Dethiobiotin (R03182, EC 6.3.3.3). Catalysed by dethiobiotin synthetase: bioD (FZ025_05785).
Step 5: Dethiobiotin => Biotin. Dethiobiotin + Sulfur donor + 2 S-Adenosyl-L-methionine + 2 e- + 2 H+ <=> Biotin + 2 L-Methionine + 2 5'-Deoxyadenosine (R01078, EC 2.8.1.6). Catalysed by biotin synthase: bioB (FZ025_11185).

Pimeloyl-ACP biosynthesis, BioC-BioH pathway, malonyl-ACP => pimeloyl-ACP (module M00572, partly present)
Step 1: Malonyl-[acyl-carrier protein] => Malonyl-[acp] methyl ester. Reaction R09543.
Step 2: Malonyl-[acp] methyl ester => 3-Ketoglutaryl-[acp] methyl ester. Malonyl-[acp] methyl ester + Malonyl-[acyl-carrier protein] <=> 3-Ketoglutaryl-[acp] methyl ester + CO2 + Acyl-carrier protein (R10115, EC 2.3.1.179). Catalysed by 3-oxoacyl-[acyl-carrier-protein] synthase II: fabF (FZ025_15025).
Step 3: 3-Ketoglutaryl-[acp] methyl ester => 3-Hydroxyglutaryl-[acp] methyl ester. 3-Ketoglutaryl-[acp] methyl ester + NADPH + H+ <=> 3-Hydroxyglutaryl-[acp] methyl ester + NADP+ (R10116, EC 1.1.1.100). Catalysed by 3-oxoacyl-[acyl-carrier protein] reductase: FZ025_04480, fabG (FZ025_10160), fabG (FZ025_15015).
Step 4: 3-Hydroxyglutaryl-[acp] methyl ester => Enoylglutaryl-[acp] methyl ester. 3-Hydroxyglutaryl-[acp] methyl ester <=> Enoylglutaryl-[acp] methyl ester + H2O (R10117, EC 4.2.1.59). Catalysed by 3-hydroxyacyl-[acyl-carrier-protein] dehydratase: fabZ (FZ025_15785).
Step 5: Enoylglutaryl-[acp] methyl ester => Glutaryl-[acp] methyl ester. Reaction R10118.
Step 6: Glutaryl-[acp] methyl ester => 3-Ketopimeloyl-[acp] methyl ester. Glutaryl-[acp] methyl ester + Malonyl-[acyl-carrier protein] <=> 3-Ketopimeloyl-[acp] methyl ester + CO2 + Acyl-carrier protein (R10119, EC 2.3.1.179). Catalysed by 3-oxoacyl-[acyl-carrier-protein] synthase II: fabF.
Step 7: 3-Ketopimeloyl-[acp] methyl ester => 3-Hydroxypimeloyl-[acp] methyl ester. 3-Ketopimeloyl-[acp] methyl ester + NADPH + H+ <=> 3-Hydroxypimeloyl-[acp] methyl ester + NADP+ (R10120, EC 1.1.1.100). Catalysed by 3-oxoacyl-[acyl-carrier protein] reductase: FZ025_04480, fabG.
Step 8: 3-Hydroxypimeloyl-[acp] methyl ester => Enoylpimeloyl-[acp] methyl ester. 3-Hydroxypimeloyl-[acp] methyl ester <=> Enoylpimeloyl-[acp] methyl ester + H2O (R10121, EC 4.2.1.59). Catalysed by 3-hydroxyacyl-[acyl-carrier-protein] dehydratase: fabZ.
Step 9: Enoylpimeloyl-[acp] methyl ester => Pimeloyl-[acyl-carrier protein] methyl ester. Reaction R10122.
Step 10: Pimeloyl-[acyl-carrier protein] methyl ester => Pimeloyl-[acyl-carrier protein]. Pimeloyl-[acyl-carrier protein] methyl ester + H2O <=> Pimeloyl-[acyl-carrier protein] + Methanol (R09725, EC 3.1.1.85). Catalysed by pimeloyl-[acyl-carrier protein] methyl ester esterase: bioH (FZ025_11170).

Further reactions
  8-Amino-7-(carboxyamino)nonanoate => Dethiobiotin. 8-Amino-7-(carboxyamino)nonanoate + ATP <=> Dethiobiotin + ADP + Orthophosphate (R12934, EC 6.3.3.3). Catalysed by dethiobiotin synthetase: bioD.
  Biotin => Biotinyl-5'-AMP. ATP + Biotin <=> Diphosphate + Biotinyl-5'-AMP (R01074, EC 6.3.4.15). Catalysed by BirA family transcriptional regulator, biotin operon repressor / biotin---[acetyl-CoA-carboxylase] ligase: birA (FZ025_09430).
  Biotinyl-5'-AMP => Holo-[carboxylase]. Biotinyl-5'-AMP + Apo-[carboxylase] <=> AMP + Holo-[carboxylase] (R05145, EC 6.3.4.15). Catalysed by BirA family transcriptional regulator, biotin operon repressor / biotin---[acetyl-CoA-carboxylase] ligase: birA.

Modules complete in this genome
  Biotin biosynthesis, pimeloyl-ACP/CoA => biotin (M00123)
